L-histidine biosynthesis in Caulifigura coniformis

Class: Amino-acid biosynthesis. Proteins placed by automatic annotation (unreviewed entries).

Sub-pathway: L-histidine from 5-phospho-alpha-D-ribose 1-diphosphate
Step 1 of 9: ATP phosphoribosyltransferase (EC 2.4.2.17). Genes: hisG (Pan44_23300, A0A517SDW5)
  1-(5-phospho-beta-D-ribosyl)-ATP + diphosphate = 5-phospho-alpha-D-ribose 1-diphosphate + ATP [RHEA:18473]
Step 3 of 9: phosphoribosyl-AMP cyclohydrolase (EC 3.5.4.19); phosphoribosyl-ATP diphosphatase (EC 3.6.1.31). Genes: hisI (Pan44_30740, A0A517SFY1)
  1-(5-phospho-beta-D-ribosyl)-5'-AMP + H2O = 1-(5-phospho-beta-D-ribosyl)-5-[(5-phospho-beta-D-ribosylamino)methylideneamino]imidazole-4-carboxamide [RHEA:20049]
  1-(5-phospho-beta-D-ribosyl)-ATP + H2O = 1-(5-phospho-beta-D-ribosyl)-5'-AMP + diphosphate + H(+) [RHEA:22828]
Step 4 of 9: 1-(5-phosphoribosyl)-5-[(5-phosphoribosylamino)methylideneamino]imidazole-4-carboxamide isomerase (EC 5.3.1.16). Genes: hisA_1 (Pan44_08360, A0A517S9M9)
  1-(5-phospho-beta-D-ribosyl)-5-[(5-phospho-beta-D-ribosylamino)methylideneamino]imidazole-4-carboxamide = 5-[(5-phospho-1-deoxy-D-ribulos-1-ylimino)methylamino]-1-(5-phospho-beta-D-ribosyl)imidazole-4-carboxamide [RHEA:15469]
Step 5 of 9: imidazole glycerol-phosphate synthase (EC 4.3.2.10). Genes: hisF (Pan44_00260, A0A517S7C7)
  5-[(5-phospho-1-deoxy-D-ribulos-1-ylimino)methylamino]-1-(5-phospho-beta-D-ribosyl)imidazole-4-carboxamide + L-glutamine = D-erythro-1-(imidazol-4-yl)glycerol 3-phosphate + 5-amino-1-(5-phospho-beta-D-ribosyl)imidazole-4-carboxamide + L-glutamate + H(+) [RHEA:24793]
Step 5 of 9: imidazole glycerol-phosphate synthase (EC 4.3.2.10); glutaminase (EC 3.5.1.2). Genes: hisH1 (Pan44_06860, A0A517S961)
  5-[(5-phospho-1-deoxy-D-ribulos-1-ylimino)methylamino]-1-(5-phospho-beta-D-ribosyl)imidazole-4-carboxamide + L-glutamine = D-erythro-1-(imidazol-4-yl)glycerol 3-phosphate + 5-amino-1-(5-phospho-beta-D-ribosyl)imidazole-4-carboxamide + L-glutamate + H(+) [RHEA:24793]
  L-glutamine + H2O = L-glutamate + NH4(+) [RHEA:15889]
Step 6 of 9: imidazoleglycerol-phosphate dehydratase (EC 4.2.1.19). Genes: hisB (Pan44_54800, A0A517SMR2)
  D-erythro-1-(imidazol-4-yl)glycerol 3-phosphate = 3-(imidazol-4-yl)-2-oxopropyl phosphate + H2O [RHEA:11040]
Step 7 of 9: histidinol-phosphate transaminase (EC 2.6.1.9). Genes: hisC (Pan44_43430, A0A517SJI9)
  L-histidinol phosphate + 2-oxoglutarate = 3-(imidazol-4-yl)-2-oxopropyl phosphate + L-glutamate [RHEA:23744]
Step 8 of 9: histidinol-phosphatase (EC 3.1.3.15). Genes: hisN (Pan44_22470, A0A517SDM0)
  L-histidinol phosphate + H2O = L-histidinol + phosphate [RHEA:14465]
Step 9 of 9: histidinol dehydrogenase (EC 1.1.1.23). Genes: hisD (Pan44_54400, A0A517SMM1)
  L-histidinol + 2 NAD(+) + H2O = L-histidine + 2 NADH + 3 H(+) [RHEA:20641]
